Drug metabolism - other enzymes in Bacteroides dorei (metagenomic species pangenome msp_0035)
Subsystem of Gut microbiome atlas model msp_0035, a genome-scale metabolic model of Bacteroides dorei (metagenomic species pangenome msp_0035). It holds 12 reactions.
The model file names no subsystems; reactions are grouped by the subsystem or pathway that their identifiers have in BiGG, VMH, KEGG or MetaCyc, so a group may be only a fragment of its pathway.

1. 5,6-dihydro-5-fluorouracil amidohydrolase, EC 3.5.2.2
   H2O + 5-Fluorodihydrouracil → H+ + 2-Fluoro-3-ureidopropionic acid  (cytosol)

2. alpha-fluoro-beta-ureidopropionic acid amidohydrolase, EC 3.5.1.6
   H2O + 2 H+ + 2-Fluoro-3-ureidopropionic acid → CO2 + NH3 + alpha-Fluoro-beta-alanine  (cytosol)

3. 5-fluorouridine:phosphate alpha-D-ribosyltransferase, EC 2.4.2.3
   Ribose 1-phosphate + 5-FU ⇌ Phosphate + H+ + 5-Fluorouridine  (cytosol)

4. ATP:5-fluorouridine 5'-phosphotransferase, EC 2.7.1.48
   ATP + 5-Fluorouridine ⇌ ADP + 5-Fluorouridine monophosphate  (cytosol)

5. 5-fluorouridine monophosphate:diphosphate, EC 2.4.2.10
   PRPP + 5-FU → PPi + 5-Fluorouridine monophosphate  (cytosol)

6. ATP:5-fluorodeoxyuridine 5'-phosphotransferase, EC 2.7.1.21
   ATP + Floxuridine → ADP + 5-Fluorodeoxyuridine monophosphate  (cytosol)

7. 6-thioinosine 5'-monophosphate:diphosphate, EC 2.4.2.8
   PRPP + Mercaptopurine ⇌ PPi + 6-Thioinosine 5'-monophosphate  (cytosol)

8. 6-thioinosine 5'-monophosphate:NAD+ oxidoreductase, EC 1.1.1.205
   H2O + NAD + 6-Thioinosine 5'-monophosphate ⇌ NADH + H+ + 6-Thioxanthine 5'-monophosphate  (cytosol)

9. 6-methylthiopurine 5'-monophosphate ribonucleotide:diphosphate, EC 2.4.2.8
   PRPP + 6-Methylmercaptopurine → PPi + 6-Methylthioinosine-5'-monophosphate  (cytosol)

10. 6-thioguanosine monophosphate:diphosphate, EC 2.4.2.8
   PRPP + Thioguanine ⇌ PPi + 6-Thioguanosine monophosphate  (cytosol)

11. 6-thioxanthine 5'-monophosphate:L-glutamine amido-ligase, EC 6.3.5.2
   PPi + AMP + L-Glutamate + H+ + 6-Thioguanosine monophosphate → H2O + ATP + L-Glutamine + 6-Thioxanthine 5'-monophosphate  (cytosol)

12. SN38 glucuronide glucuronosohydrolase, EC 3.2.1.31
   H2O + SN-38G → Glucuronate + SN-38  (cytosol)